Folate biosynthesis - Nicotiana attenuata (coyote tobacco)
KEGG pathway nau00790
Organism: Nicotiana attenuata (coyote tobacco) (Eukaryotes > Plants > Eudicots > Nightshade family)
Projected from a reference pathway through KEGG orthologs, so not all of it need apply to this organism.
Class: Metabolism > Metabolism of cofactors and vitamins

Molybdenum cofactor biosynthesis, GTP => molybdenum cofactor (module M00880, complete in this genome)
1) GTP => (8S)-3',8-Cyclo-7,8-dihydroguanosine 5'-triphosphate. GTP + S-Adenosyl-L-methionine + Reduced acceptor <=> (8S)-3',8-Cyclo-7,8-dihydroguanosine 5'-triphosphate + 5'-Deoxyadenosine + L-Methionine + Acceptor (R09394, EC 4.1.99.22). Catalysed by GTP 3',8-cyclase: 109215561.
2) (8S)-3',8-Cyclo-7,8-dihydroguanosine 5'-triphosphate => Precursor Z. (8S)-3',8-Cyclo-7,8-dihydroguanosine 5'-triphosphate + H2O <=> Precursor Z + Diphosphate (R11372, EC 4.6.1.17). Catalysed by cyclic pyranopterin monophosphate synthase: 109239648.
3) Precursor Z => Molybdopterin. Precursor Z + 2 Thiocarboxy-[sulfur-carrier protein] <=> Molybdopterin + 2 Sulfur-carrier protein (R09395, EC 2.8.1.12). Catalysed by molybdopterin synthase catalytic subunit: 109208007.
4) Molybdopterin => Adenylated molybdopterin. ATP + Molybdopterin <=> Diphosphate + Adenylated molybdopterin (R09726, EC 2.7.7.75). Catalysed by gephyrin: 109231832.
5) Adenylated molybdopterin => Molybdoenzyme molybdenum cofactor. Adenylated molybdopterin + Molybdate <=> Molybdoenzyme molybdenum cofactor + AMP + H2O (R09735, EC 2.10.1.1). Catalysed by gephyrin: 109231832.

Tetrahydrofolate biosynthesis, GTP => THF (module M00126, partly present)
1) GTP => Formamidopyrimidine nucleoside triphosphate. GTP + H2O <=> Formamidopyrimidine nucleoside triphosphate (R00428, EC 3.5.4.16). Catalysed by GTP cyclohydrolase IA: 109243916, 109238966.
2) Formamidopyrimidine nucleoside triphosphate => 2,5-Diaminopyrimidine nucleoside triphosphate. Formamidopyrimidine nucleoside triphosphate + H2O <=> 2,5-Diaminopyrimidine nucleoside triphosphate + Formate (R05046, EC 3.5.4.16). Catalysed by GTP cyclohydrolase IA: 109243916, 109238966.
3) 2,5-Diaminopyrimidine nucleoside triphosphate <=> 2,5-Diamino-6-(5'-triphosphoryl-3',4'-trihydroxy-2'-oxopentyl)-amino-4-oxopyrimidine (R05048, EC 3.5.4.16). Catalysed by GTP cyclohydrolase IA: 109243916, 109238966.
4) 2,5-Diamino-6-(5'-triphosphoryl-3',4'-trihydroxy-2'-oxopentyl)-amino-4-oxopyrimidine => 7,8-Dihydroneopterin 3'-triphosphate. 7,8-Dihydroneopterin 3'-triphosphate + H2O <=> 2,5-Diamino-6-(5'-triphosphoryl-3',4'-trihydroxy-2'-oxopentyl)-amino-4-oxopyrimidine (R04639, EC 3.5.4.16). Catalysed by GTP cyclohydrolase IA: 109243916, 109238966.
5) 7,8-Dihydroneopterin 3'-triphosphate => Dihydroneopterin phosphate. Reaction R04638. No gene is listed for this step.
6) Dihydroneopterin phosphate => 7,8-Dihydroneopterin. Reaction R04621. No gene is listed for this step.
7) 7,8-Dihydroneopterin => 6-(Hydroxymethyl)-7,8-dihydropterin. 7,8-Dihydroneopterin <=> Glycolaldehyde + 6-(Hydroxymethyl)-7,8-dihydropterin (R03504, EC 4.1.2.25). Catalysed by 7,8-dihydroneopterin aldolase/epimerase/oxygenase: 109209371.
8) 6-(Hydroxymethyl)-7,8-dihydropterin => 6-Hydroxymethyl-7,8-dihydropterin diphosphate. ATP + 6-(Hydroxymethyl)-7,8-dihydropterin <=> AMP + 6-Hydroxymethyl-7,8-dihydropterin diphosphate (R03503, EC 2.7.6.3). Catalysed by 2-amino-4-hydroxy-6-hydroxymethyldihydropteridine diphosphokinase / dihydropteroate synthase: 109208294, 109209500.
9) From the product of step 7: 6-(Hydroxymethyl)-7,8-dihydropterin => Dihydropteroate. 6-(Hydroxymethyl)-7,8-dihydropterin + 4-Aminobenzoate <=> Dihydropteroate + H2O (R03066, EC 2.5.1.15). Catalysed by 2-amino-4-hydroxy-6-hydroxymethyldihydropteridine diphosphokinase / dihydropteroate synthase: 109208294, 109209500.
10) From the product of step 8: 6-Hydroxymethyl-7,8-dihydropterin diphosphate => Dihydropteroate. 6-Hydroxymethyl-7,8-dihydropterin diphosphate + 4-Aminobenzoate <=> Diphosphate + Dihydropteroate (R03067, EC 2.5.1.15). Catalysed by 2-amino-4-hydroxy-6-hydroxymethyldihydropteridine diphosphokinase / dihydropteroate synthase: 109208294, 109209500.
11) Dihydropteroate => Dihydrofolate. ATP + Dihydropteroate + L-Glutamate <=> ADP + Orthophosphate + Dihydrofolate (R02237, EC 6.3.2.12, 6.3.2.17). Catalysed by folylpolyglutamate synthase: 109225186, 109232434; dihydrofolate synthase: 109223898.
12) Dihydrofolate <=> Tetrahydrofolate. Tetrahydrofolate + NAD+ <=> Dihydrofolate + NADH + H+ (R00936, EC 1.5.1.3). Catalysed by dihydrofolate reductase / thymidylate synthase: 109229673, 109223692. Alternatively: Tetrahydrofolate + NADP+ <=> Dihydrofolate + NADPH + H+ (R00939, EC 1.5.1.3). Catalysed by dihydrofolate reductase / thymidylate synthase: 109229673, 109223692.

Further reactions
- GTP => 2,5-Diamino-6-(5-phospho-D-ribosylamino)pyrimidin-4(3H)-one. GTP + 4 H2O <=> Formate + 2,5-Diamino-6-(5-phospho-D-ribosylamino)pyrimidin-4(3H)-one + 2 Orthophosphate (R00425, EC 3.5.4.25). Catalysed by 3,4-dihydroxy 2-butanone 4-phosphate synthase / GTP cyclohydrolase II: 109235354, 109241606, 109240789.
- 7,8-Dihydroneopterin => 7,8-Dihydroxanthopterin. 7,8-Dihydroneopterin + Oxygen <=> 7,8-Dihydroxanthopterin + Formate + Glycolaldehyde (R11037, EC 1.13.11.81). Catalysed by 7,8-dihydroneopterin aldolase/epimerase/oxygenase: 109209371.
- 7,8-Dihydroneopterin <=> 7,8-Dihydromonapterin (R11073, EC 5.1.99.8). Catalysed by 7,8-dihydroneopterin aldolase/epimerase/oxygenase: 109209371.
- Dihydrofolate <=> Folate. Dihydrofolate + NAD+ <=> Folate + NADH + H+ (R02235, EC 1.5.1.3). Catalysed by dihydrofolate reductase / thymidylate synthase: 109229673, 109223692.
- Folate => Tetrahydrofolate. Tetrahydrofolate + 2 NAD+ <=> Folate + 2 NADH + 2 H+ (R00937, EC 1.5.1.3). Catalysed by dihydrofolate reductase / thymidylate synthase: 109229673, 109223692.
- Tetrahydrofolate <=> THF-L-glutamate. ATP + Tetrahydrofolate + L-Glutamate <=> ADP + Orthophosphate + THF-L-glutamate (R00942, EC 6.3.2.17). Catalysed by folylpolyglutamate synthase: 109225186, 109232434.
- Folate => Tetrahydrofolate. Tetrahydrofolate + 2 NADP+ <=> Folate + 2 NADPH + 2 H+ (R00940, EC 1.5.1.3). Catalysed by dihydrofolate reductase / thymidylate synthase: 109229673, 109223692.
- Dihydrofolate <=> Folate. Dihydrofolate + NADP+ <=> Folate + NADPH + H+ (R02236, EC 1.5.1.3). Catalysed by dihydrofolate reductase / thymidylate synthase: 109229673, 109223692.
- 6-Pyruvoyltetrahydropterin => 6-Lactoyl-5,6,7,8-tetrahydropterin. 6-Lactoyl-5,6,7,8-tetrahydropterin + NADP+ <=> 6-Pyruvoyltetrahydropterin + NADPH + H+ (R04285, EC 1.1.1.184). Catalysed by carbonyl reductase 1: 109228161, 109239914, 109241815, 109210588.
- 4a-Hydroxytetrahydrobiopterin => Dihydrobiopterin. 4a-Hydroxytetrahydrobiopterin <=> Dihydrobiopterin + H2O (R04734, EC 4.2.1.96). Catalysed by 4a-hydroxytetrahydrobiopterin dehydratase: 109244890, 109243586.
- Sepiapterin => 7,8-Dihydrobiopterin. 7,8-Dihydrobiopterin + NADP+ <=> Sepiapterin + NADPH + H+ (R02975, EC 1.1.1.184). Catalysed by carbonyl reductase 1: 109228161, 109239914, 109241815, 109210588.
- Molybdoenzyme molybdenum cofactor => Thio-molybdenum cofactor. Molybdoenzyme molybdenum cofactor + L-Cysteine + Reduced acceptor + H+ <=> Thio-molybdenum cofactor + L-Alanine + H2O + Acceptor (R11583, EC 2.8.1.9). Catalysed by molybdenum cofactor sulfurtransferase: 109234201.
- Chorismate => 4-Amino-4-deoxychorismate. Chorismate + L-Glutamine <=> 4-Amino-4-deoxychorismate + L-Glutamate (R01716, EC 2.6.1.85). Catalysed by para-aminobenzoate synthetase: 109211857.
- 4-Amino-4-deoxychorismate => 4-Aminobenzoate. 4-Amino-4-deoxychorismate <=> 4-Aminobenzoate + Pyruvate (R05553, EC 4.1.3.38). Catalysed by 4-amino-4-deoxychorismate lyase: 109232088, 109228883.
- THF-polyglutamate <=> THF-polyglutamate. ATP + THF-polyglutamate(n) + L-Glutamate <=> ADP + Orthophosphate + THF-polyglutamate(n+1) (R04241, EC 6.3.2.17). Catalysed by folylpolyglutamate synthase: 109225186, 109232434.
- THF-polyglutamate => Tetrahydrofolate. THF-polyglutamate + (n-1) H2O <=> Tetrahydrofolate + (n-1) L-Glutamate (R04242, EC 3.4.19.9). Catalysed by gamma-glutamyl hydrolase: 109229853, 109206503, 109206504.

Compounds on the reference map, across all species
GTP; Tetrahydrofolate; 5-Phospho-alpha-D-ribose 1-diphosphate; 4-Hydroxybenzoate; Chorismate; Glycolaldehyde; Dihydrobiopterin; Tetrahydrobiopterin; Dihydrofolate; Folate; 4-Aminobenzoate; Sepiapterin; Dihydropteroate; 5,6,7,8-Tetrahydromethanopterin; 6-(Hydroxymethyl)-7,8-dihydropterin; 2,5-Diamino-6-(5-phospho-D-ribosylamino)pyrimidin-4(3H)-one; Pyrimidodiazepine; 7,8-Dihydrobiopterin; THF-polyglutamate; 6-Pyruvoyltetrahydropterin; 6-Lactoyl-5,6,7,8-tetrahydropterin; 6-Hydroxymethyl-7,8-dihydropterin diphosphate; 7,8-Dihydroneopterin; 7,8-Dihydroneopterin 3'-triphosphate; Formamidopyrimidine nucleoside triphosphate; 2,5-Diaminopyrimidine nucleoside triphosphate; Molybdopterin; Dihydroneopterin phosphate; Neopterin; 7,8-Dihydromethanopterin; 2,5-Diamino-6-(5'-triphosphoryl-3',4'-trihydroxy-2'-oxopentyl)-amino-4-oxopyrimidine; Biopterin; THF-L-glutamate; 4-Amino-4-deoxychorismate; 4a-Hydroxytetrahydrobiopterin; 7-Cyano-7-carbaguanine; 7-Aminomethyl-7-carbaguanine; Molybdoenzyme molybdenum cofactor; Precursor Z; Tetrahydrosarcinapterin; Adenylated molybdopterin; Guanylyl molybdenum cofactor; 6-Carboxy-5,6,7,8-tetrahydropterin; 7-Carboxy-7-carbaguanine; L-threo-Tetrahydrobiopterin; 4-(beta-D-Ribofuranosyl)aniline 5'-phosphate; N-[(7,8-Dihydropterin-6-yl)methyl]-4-(beta-D-ribofuranosyl)aniline 5'-phosphate; 7,8-Dihydroneopterin 2'-phosphate; 7,8-Dihydroneopterin 2',3'-cyclic phosphate; 5,6,7,8-Tetrahydromonapterin; 7,8-Dihydromonapterin; 7,8-Dihydroxanthopterin; 7,8-Dihydromonapterin 3'-triphosphate; 4-(beta-D-Ribofuranosyl)phenol 5'-phosphate; (8S)-3',8-Cyclo-7,8-dihydroguanosine 5'-triphosphate; Cytidylyl molybdenum cofactor; Thio-molybdenum cofactor; 6-(1'-Hydroxy-2'-oxopropyl)-tetrahydropterin

Modules complete in this genome
- Molybdenum cofactor biosynthesis, GTP => molybdenum cofactor (M00880)

Related pathways
- Purine metabolism; Phenylalanine, tyrosine and tryptophan biosynthesis; One carbon pool by folate
